# Protein homeostasis > autophagy > initiation complex > kinase component ATG1

Organism: Elaeis guineensis
Source: MapMan bin assignment (PLAZA 5.0)

Genes assigned to this bin (1):
- p5.00_sc00360_p0021

Identifier: 19.3.1.1
Parent bin: Protein homeostasis > autophagy > initiation complex
